Dimethylallyl diphosphate biosynthesis in Mandrillus leucophaeus

Class: Isoprenoid biosynthesis. Proteins placed by automatic annotation (unreviewed entries).

Sub-pathway: dimethylallyl diphosphate from isopentenyl diphosphate
Step 1 of 1: isopentenyl-diphosphate Delta-isomerase (EC 5.3.3.2). Genes: ENSMLEG00000029065.1 (A0A2K5Y2H2), ENSMLEG00000038098.1 (A0A2K5ZIW5)
  isopentenyl diphosphate = dimethylallyl diphosphate [RHEA:23284]
